EMBL GEMs Nocardioides halotolerans DSM 19273: Membrane Metabolism
Organism: Nocardioides halotolerans DSM 19273
10 reactions and 2 genes.
The model file names no subsystems; reactions are grouped by the subsystem or pathway that their identifiers have in BiGG, VMH, KEGG or MetaCyc, so a group may be only a fragment of its pathway.

reaction | equation | compartment | EC | gene rule | PMID
FASm220 | 3 H+ + (S)-Methylmalonyl-CoA + 2 NADPH + Arachidic acid → CO2 + CoA + H2O + 2 NADP+ + Methyl behenic acid | cytosol | - | WP_028652566.1 | -
FASm240 | 3 H+ + (S)-Methylmalonyl-CoA + 2 NADPH + Methyl behenic acid → CO2 + CoA + H2O + 2 NADP+ + Dimethyl lignoceric acid | cytosol | - | WP_028652566.1 | -
FASm260 | 3 H+ + (S)-Methylmalonyl-CoA + 2 NADPH + Dimethyl lignoceric acid → CO2 + CoA + H2O + 2 NADP+ + Tri-methyl hexacosanoate | cytosol | - | WP_028652566.1 | -
FASm280 | 3 H+ + (S)-Methylmalonyl-CoA + 2 NADPH + Tri-methyl hexacosanoate → CO2 + CoA + H2O + 2 NADP+ + Tetra-methyl octacosanoate | cytosol | - | WP_028652566.1 | -
PDIMAS | 2 H+ + 2 Tetra-methyl octacosanoate + Phthiocerol A → 2 H2O + Phthiocerol dimycocerosate A (Mtb) | cytosol | - | - | -
GGLUCT2 | 5 L Glutamyl L alanine → L-Alanine + 5-Oxoproline | cytosol | - | - | -
PREPTHS | 14 H+ + 2 Malonyl-CoA + 2 (S)-Methylmalonyl-CoA + 10 NADPH + Eicosanoyl-ACP (n-C20:0) → 2 CO2 + 4 CoA + 5 H2O + 10 NADP+ + Phthiocerol precursor bound ACP | cytosol | - | - | -
PREPHACPH | H2O + Phthiocerol precursor bound ACP → Acyl carrier protein + H+ + Phthiocerol precursor | cytosol | - | WP_028651009.1 | -
PHTHDLS | H+ + Phthiocerol precursor → CO2 + Phthiodolone | cytosol | - | - | -
PHTHS | S-Adenosyl-L-methionine + NADPH + Phthiodolone → S-Adenosyl-L-homocysteine + NADP+ + Phthiocerol A | cytosol | - | - | -

Genes: WP_028652566.1, WP_028651009.1